Organism: Bifidobacterium ramosum. Proteins placed by automatic annotation (unreviewed entries).

Member: aconitate hydratase (EC 4.2.1.3); 2-methylisocitrate dehydratase (EC 4.2.1.99). Genes: DSM100688_0249 (A0A6L4X224)
  citrate = D-threo-isocitrate [RHEA:10336]
  (2S,3R)-3-hydroxybutane-1,2,3-tricarboxylate = 2-methyl-cis-aconitate + H2O [RHEA:17941]
Member: 3-isopropylmalate dehydratase (EC 4.2.1.33). Genes: leuC (DSM100688_1857, A0A6L4WY20)
  (2R,3S)-3-isopropylmalate = (2S)-2-isopropylmalate [RHEA:32287]

Pathway: propanoate degradation (organic acid metabolism) in Bifidobacterium ramosum.
